Organism: Phyllostachys heterocycla
Source: PlantRegMap
Method: promoter motif matches that lie in conserved elements or pass the FunTFBS conservation filter

Targets with a functional binding site (FunTFBS) (3):
PH01000995G0600, PH01001355G0130, PH01000505G0440

Targets with a motif in a conserved element (4):
PH01002207G0160, PH01000863G0750, PH01000113G1740, PH01000020G2190

Regulon: PH01000019G0630 targets
